A KEGG organism pathway
Organism: Eubacterium callanderi (Prokaryotes > Bacteria > Clostridia > Eubacterium)
The steps and any description are KEGG's general ones. This genome's genes are matched to them by orthology.

Reactions
2-Carboxy-2,5-dihydro-5-oxofuran-2-acetate <=> 2-Oxo-2,3-dihydrofuran-5-acetate. 2-Carboxy-2,5-dihydro-5-oxofuran-2-acetate <=> 2-Oxo-2,3-dihydrofuran-5-acetate + CO2 (R03470, EC 4.1.1.44). Catalysed by 4-carboxymuconolactone decarboxylase: ELI_1135, ELI_4485.
(S)-3-Hydroxybutanoyl-CoA => Acetoacetyl-CoA. (S)-3-Hydroxybutanoyl-CoA + NADP+ <=> Acetoacetyl-CoA + NADPH + H+ (R01976, EC 1.1.1.157). Catalysed by 3-hydroxybutyryl-CoA dehydrogenase: ELI_0539.
Acetoacetyl-CoA => Acetyl-CoA. 2 Acetyl-CoA <=> CoA + Acetoacetyl-CoA (R00238, EC 2.3.1.9). Catalysed by acetyl-CoA C-acetyltransferase: ELI_0537.

This pathway is Benzoate degradation - Eubacterium callanderi.
KEGG pathway elm00362
Class: Metabolism > Xenobiotics biodegradation and metabolism
